One subsystem of ecModel_batch_curated (Yeast-Species-GEMs, ec_Schizosaccharomyces_pombe_GEM), a genome-scale metabolic model of Schizosaccharomyces pombe: 13 reactions and 8 genes.

1. 4-amino-4-deoxychorismate synthase (No1)
   chorismate + L-glutamine + 0.00035162 prot_O94277 -> 4-amino-4-deoxychorismate + L-glutamate  (cytoplasm)
   Genes: ADCS_SCHPO

2. dihydrofolate synthase (No1)
   7,8-dihydropteroate + ATP + L-glutamate + 0.042517 prot_Q9UTD0 -> ADP + dihydrofolic acid + H+ + phosphate  (cytoplasm)
   Genes: FOLD_SCHPO

3. dihydrofolate reductase (No1)
   dihydrofolic acid + H+ + NADPH + 5.4466e-06 prot_P36591 -> NADP(+) + THF  (cytoplasm)
   Genes: DYR_SCHPO

4. tetrahydrofolate:L-glutamate gamma-ligase (ADP-forming) (No1)
   ATP + L-glutamate + THF + 0.00013889 prot_O74742 -> 5,6,7,8-tetrahydrofolyl-L-glutamic acid + ADP + H+ + phosphate  (cytoplasm)
   Genes: FOLE_SCHPO

5. tetrahydrofolate:L-glutamate gamma-ligase (ADP-forming) (reversible) (No1)
   5,6,7,8-tetrahydrofolyl-L-glutamic acid + ADP + H+ + phosphate + 0.00013889 prot_O74742 -> ATP + L-glutamate + THF  (cytoplasm)
   Genes: FOLE_SCHPO

6. dihydrofolate reductase (No1)
   dihydrofolic acid [mitochondrion] + H+ [mitochondrion] + NADPH [mitochondrion] + 5.4466e-06 prot_P36591 [cytoplasm] -> NADP(+) [mitochondrion] + THF [mitochondrion]
   Genes: DYR_SCHPO

7. dihydroneopterin aldolase (No1)
   7,8-dihydroneopterin [mitochondrion] + 5.6344e-06 prot_Q4LB35 [cytoplasm] -> 2-amino-6-(hydroxymethyl)-7,8-dihydropteridin-4-ol [mitochondrion] + glycolaldehyde [mitochondrion]
   Genes: FOL1_SCHPO

8. 2-amino-4-hydroxy-6-hydroxymethyldihydropteridine diphosphokinase (No1)
   2-amino-6-(hydroxymethyl)-7,8-dihydropteridin-4-ol [mitochondrion] + ATP [mitochondrion] + 5.6344e-06 prot_Q4LB35 [cytoplasm] -> (2-amino-4-hydroxy-7,8-dihydropteridin-6-yl)methyl trihydrogen diphosphate [mitochondrion] + AMP [mitochondrion] + H+ [mitochondrion]
   Genes: FOL1_SCHPO

9. dihydropteroate synthase (No1)
   (2-amino-4-hydroxy-7,8-dihydropteridin-6-yl)methyl trihydrogen diphosphate [mitochondrion] + 4-aminobenzoate [mitochondrion] + 0.0025484 prot_Q4LB35 [cytoplasm] -> 7,8-dihydropteroate [mitochondrion] + diphosphate [mitochondrion]
   Genes: FOL1_SCHPO

10. dihydropteroate synthase (No1)
   2-amino-6-(hydroxymethyl)-7,8-dihydropteridin-4-ol [mitochondrion] + 4-aminobenzoate [mitochondrion] + 0.0025484 prot_Q4LB35 [cytoplasm] -> 7,8-dihydropteroate [mitochondrion] + H2O [mitochondrion]
   Genes: FOL1_SCHPO

11. GTP cyclohydrolase I (No1)
   GTP + H2O + 0.079365 prot_O13774 -> 7,8-dihydroneopterin 3'-triphosphate + formate + H+  (cytoplasm)
   Genes: GCH1_SCHPO

12. alkaline phosphatase (dihydroneopterin) (No1)
   7,8-dihydroneopterin 3'-triphosphate + 3 H2O + 1.2346e-07 prot_O60109 -> 7,8-dihydroneopterin + 2 H+ + 3 phosphate  (cytoplasm)
   Genes: PPB_SCHPO

13. GTP cyclohydrolase II (No1)
   GTP + 3 H2O + 6.43e-07 prot_Q9P7M9 -> 2,5-diamino-4-hydroxy-6-(5-phosphoribosylamino)pyrimidine + diphosphate + formate + 2 H+  (cytoplasm)
   Genes: RIB1_SCHPO

Genes: FOL1_SCHPO, ADCS_SCHPO, PPB_SCHPO, DYR_SCHPO, FOLD_SCHPO, GCH1_SCHPO, RIB1_SCHPO, FOLE_SCHPO

Subsystem: Folate biosynthesis